Pyruvate oxidation in Thermotomaculum hydrothermale AC55

Genome GCF_016592575.1 (Acidobacteriota); 4 of 10 orthologous groups present.

- PorA, Pyruvate:ferredoxin oxidoreductase or related 2-oxoacid:ferredoxin oxidoreductase, alpha subunit (COG0674; EC 1.2.7.1): TTHT_RS01160 (WP_201328209.1, 380 aa), TTHT_RS02575 (WP_201328480.1, 359 aa), TTHT_RS04415 (WP_201328828.1, 1202 aa), TTHT_RS05875 (WP_201327049.1, 395 aa)
  2 oxidized [2Fe-2S]-[ferredoxin] + pyruvate + CoA = 2 reduced [2Fe-2S]-[ferredoxin] + acetyl-CoA + CO2 + H(+)
- PorB, Pyruvate:ferredoxin oxidoreductase or related 2-oxoacid:ferredoxin oxidoreductase, beta subunit (COG1013; EC 1.2.7.1): TTHT_RS01165 (WP_201328210.1, 273 aa), TTHT_RS02570 (WP_201328479.1, 257 aa), TTHT_RS04415 (WP_201328828.1, 1202 aa), TTHT_RS05880 (WP_201327050.1, 303 aa)
  2 oxidized [2Fe-2S]-[ferredoxin] + pyruvate + CoA = 2 reduced [2Fe-2S]-[ferredoxin] + acetyl-CoA + CO2 + H(+)
- PorG, Pyruvate:ferredoxin oxidoreductase or related 2-oxoacid:ferredoxin oxidoreductase, gamma subunit (COG1014; EC 1.2.7.1): TTHT_RS01170 (WP_201328211.1, 180 aa), TTHT_RS01260 (WP_201328228.1, 193 aa), TTHT_RS02565 (WP_201328478.1, 177 aa), TTHT_RS04415 (WP_201328828.1, 1202 aa), TTHT_RS05870 (WP_201327048.1, 758 aa)
  2 oxidized [2Fe-2S]-[ferredoxin] + pyruvate + CoA = 2 reduced [2Fe-2S]-[ferredoxin] + acetyl-CoA + CO2 + H(+)
- PorD, Pyruvate:ferredoxin oxidoreductase or related 2-oxoacid:ferredoxin oxidoreductase, delta subunit (COG1144; EC 1.2.7.1): TTHT_RS05870 (WP_201327048.1, 758 aa)
  2 oxidized [2Fe-2S]-[ferredoxin] + pyruvate + CoA = 2 reduced [2Fe-2S]-[ferredoxin] + acetyl-CoA + CO2 + H(+)
Not found in this genome: AcoB (COG0022), AceF (COG0508), AcoA (COG1071), PflD (COG1882), AceE (COG2609), PDC1 (COG3961)
